A KEGG organism pathway
Organism: Delftia sp. Cs1-4 (Prokaryotes > Bacteria > Betaproteobacteria > Delftia)
The steps and any description are KEGG's general ones. This genome's genes are matched to them by orthology.

[Reaction sequence 1]
Step 1: Acetyl-CoA <=> Acetyl phosphate. Acetyl-CoA + Orthophosphate <=> CoA + Acetyl phosphate (R00230, EC 2.3.1.8). Catalysed by phosphate acetyltransferase: DelCs14_5782.
Step 2: Acetyl phosphate <=> Acetate. ATP + Acetate <=> ADP + Acetyl phosphate (R00315, EC 2.7.2.1). Catalysed by acetate kinase: DelCs14_5783.

[Further reactions]
* Sulfoacetaldehyde => Acetyl phosphate + Sulfite. Sulfoacetaldehyde + Orthophosphate <=> Acetyl phosphate + Sulfite (R05651, EC 2.3.3.15). Catalysed by sulfoacetaldehyde acetyltransferase: DelCs14_4709.
* Taurine => Sulfoacetaldehyde. Taurine + H2O + 2 Ferricytochrome c <=> Sulfoacetaldehyde + Ammonia + 2 Ferrocytochrome c + 2 H+ (R01685, EC 1.4.2.-). Catalysed by taurine dehydrogenase small subunit: DelCs14_4674; taurine dehydrogenase large subunit: DelCs14_4675.
* Taurine => 5-L-Glutamyl-taurine. (5-L-Glutamyl)-peptide + Taurine <=> Peptide + 5-L-Glutamyl-taurine (R01687, EC 2.3.2.2). Catalysed by gamma-glutamyltranspeptidase / glutathione hydrolase: DelCs14_2248, DelCs14_3039, DelCs14_4564, DelCs14_5097, DelCs14_5756.

The pathway described above: Taurine and hypotaurine metabolism - Delftia sp. Cs1-4
KEGG pathway del00430
Class: Metabolism > Metabolism of other amino acids

[Modules complete in this genome]
* Phosphate acetyltransferase-acetate kinase pathway, acetyl-CoA => acetate (M00579)
